A KEGG organism pathway
Organism: Actinoplanes missouriensis (Prokaryotes > Bacteria > Actinomycetota > Actinoplanes)
The steps and any description are KEGG's general ones. This genome's genes are matched to them by orthology.

## Reactions
- 5-epi-Valiolone => Valienone. 5-epi-Valiolone <=> Valienone + H2O (R11233, EC 4.2.1.-). Catalysed by 5-epi-valiolone dehydratase: AMIS_32170.
- Acarbose => Acarbose 7IV-phosphate. ATP + Acarbose <=> ADP + Acarbose 7IV-phosphate (R11184, EC 2.7.1.187). Catalysed by acarbose 7IV-phosphotransferase: AMIS_22030.
- D-Glucose 1-phosphate => dTDP-glucose. dTTP + D-Glucose 1-phosphate <=> Diphosphate + dTDP-glucose (R02328, EC 2.7.7.24). Catalysed by glucose-1-phosphate thymidylyltransferase: AMIS_24350, AMIS_50710.
- dTDP-glucose => dTDP-4-oxo-6-deoxy-D-glucose. dTDP-glucose <=> dTDP-4-oxo-6-deoxy-D-glucose + H2O (R06513, EC 4.2.1.46). Catalysed by dTDP-glucose 4,6-dehydratase: AMIS_24340, AMIS_50700.

The pathway described above: Acarbose and validamycin biosynthesis - Actinoplanes missouriensis
KEGG pathway ams00525
Class: Metabolism > Biosynthesis of other secondary metabolites
